Organism: Chelatococcus caeni. Proteins placed by automatic annotation (unreviewed entries).

Member: enoyl-[acyl-carrier-protein] reductase (NADH) (EC 1.3.1.9). Genes: GGR16_000370 (A0A840BRL1), GGR16_002049 (A0A840BVM1), GGR16_000808 (A0A840BVS0)
  a 2,3-saturated acyl-[ACP] + NAD(+) = a (2E)-enoyl-[ACP] + NADH + H(+) [RHEA:10240]
Member: beta-ketoacyl-[acyl-carrier-protein] synthase III (EC 2.3.1.180). Genes: fabH (GGR16_000920, A0A840BSV8)
  malonyl-[ACP] + acetyl-CoA + H(+) = 3-oxobutanoyl-[ACP] + CO2 + CoA [RHEA:12080]
Member: 3-hydroxyacyl-[acyl-carrier-protein] dehydratase (EC 4.2.1.59); trans-2-decenoyl-[acyl-carrier-protein] isomerase (EC 5.3.3.14). Genes: fabA (GGR16_002051, A0A840BZ77)
  a (3R)-hydroxyacyl-[ACP] = a (2E)-enoyl-[ACP] + H2O [RHEA:13097]
  (3R)-hydroxydecanoyl-[ACP] = (2E)-decenoyl-[ACP] + H2O [RHEA:41860]
  (2E)-decenoyl-[ACP] = (3Z)-decenoyl-[ACP] [RHEA:23568]
Member: 3-oxoacyl-[acyl-carrier-protein] reductase (EC 1.1.1.100). Genes: GGR16_000668 (A0A840BVE0)
  a (3R)-hydroxyacyl-[ACP] + NADP(+) = a 3-oxoacyl-[ACP] + NADPH + H(+) [RHEA:17397]
Member: beta-ketoacyl-[acyl-carrier-protein] synthase I (EC 2.3.1.41); beta-ketoacyl-[acyl-carrier-protein] synthase II (EC 2.3.1.179). Genes: GGR16_000670 (A0A840BSA3), GGR16_004498 (A0A840CAZ5)
  a fatty acyl-[ACP] + malonyl-[ACP] + H(+) = a 3-oxoacyl-[ACP] + holo-[ACP] + CO2 [RHEA:22836]
  (9Z)-hexadecenoyl-[ACP] + malonyl-[ACP] + H(+) = 3-oxo-(11Z)-octadecenoyl-[ACP] + holo-[ACP] + CO2 [RHEA:55040]
Other members. Genes: GGR16_001076 (A0A840BST8), acpP (GGR16_000669, A0A840BSV1)

Pathway: fatty acid biosynthesis (lipid metabolism) in Chelatococcus caeni.
